Pyridoxine 5'-phosphate biosynthesis in Halalkalibaculum roseum

Class: Cofactor biosynthesis. Proteins placed by automatic annotation (unreviewed entries).

Sub-pathway: pyridoxine 5'-phosphate from D-erythrose 4-phosphate
Step 3 of 5: phosphoserine transaminase (EC 2.6.1.52). Genes: serC (G3570_11800, A0A6M1TAZ2)
  O-phospho-L-serine + 2-oxoglutarate = 3-phosphooxypyruvate + L-glutamate [RHEA:14329]
  4-(phosphooxy)-L-threonine + 2-oxoglutarate = (R)-3-hydroxy-2-oxo-4-phosphooxybutanoate + L-glutamate [RHEA:16573]
Step 5 of 5: pyridoxine 5'-phosphate synthase (EC 2.6.99.2). Genes: pdxJ (G3570_02265, A0A6M1SRJ6)
  3-amino-2-oxopropyl phosphate + 1-deoxy-D-xylulose 5-phosphate = pyridoxine 5'-phosphate + phosphate + 2 H2O + H(+) [RHEA:15265]
